One subsystem of EMBL GEMs Kibdelosporangium aridum DSM 43828, a genome-scale metabolic model of Kibdelosporangium aridum DSM 43828: 6 reactions and 10 genes.
The model file names no subsystems; reactions are grouped by the subsystem or pathway that their identifiers have in BiGG, VMH, KEGG or MetaCyc, so a group may be only a fragment of its pathway.

- ATP + CoA + Hexadecanoate (n-C16:0) => AMP + Palmitoyl-CoA (n-C16:0CoA) + Diphosphate in the cytosol. Fatty acid  CoA ligase  hexadecanoate (EC 6.2.1.3), encoded by WP_033381215.1 or WP_084429270.1 or WP_084430070.1 or WP_084430519.1 or WP_084431654.1 or WP_084432145.1 or WP_084433636.1 or WP_084433904.1 or WP_084434281.1 or WP_084434487.1.
- ATP + CoA + Hexadecenoate (n-C16:1) => AMP + Hexadecenoyl-CoA (n-C16:1CoA) + Diphosphate in the cytosol. Fatty acid  CoA ligase  hexadecenoate, encoded by WP_084430070.1 or WP_084430519.1 or WP_084431654.1 or WP_084433636.1 or WP_084434487.1.
- ATP + CoA + Octadecanoate (n-C18:0) => AMP + Diphosphate + Stearoyl-CoA (n-C18:0CoA) in the cytosol. Fatty acid  CoA ligase  octadecanoate (EC 6.2.1.3), encoded by WP_084430519.1 or WP_084431654.1.
- ATP + CoA + Octadecenoate (n-C18:1) => AMP + Octadecenoyl-CoA (n-C18:1CoA) + Diphosphate in the cytosol. Fatty acid  CoA ligase  octadecenoate, encoded by WP_084430070.1 or WP_084430519.1 or WP_084431654.1 or WP_084433636.1 or WP_084434487.1.
- ATP + CoA + Arachidic acid => AMP + Diphosphate + Arachidyl coenzyme A in the cytosol. Fatty-acid--CoA ligase, encoded by WP_084430519.1 or WP_084431654.1.
- ATP + CoA + Octanoate (n-C8:0) => AMP + Octanoyl-CoA (n-C8:0CoA) + Diphosphate in the cytosol. Fatty-acid--CoA ligase (octanoate) (EC 6.2.1.3), encoded by WP_084430519.1 or WP_084431654.1 or WP_084434281.1.

Subsystem: Fatty acid activation